XMP biosynthesis via de novo pathway in Volvox africanus

Class: Purine metabolism. Proteins placed by automatic annotation (unreviewed entries).

Sub-pathway: XMP from IMP
Step 1 of 1: IMP dehydrogenase (EC 1.1.1.205). Genes: Vafri_2491 (A0A8J4AQ87)
  IMP + NAD(+) + H2O = XMP + NADH + H(+) [RHEA:11708]
